DTTP biosynthesis in Salirhabdus euzebyi

Class: Pyrimidine metabolism. Proteins placed by automatic annotation (unreviewed entries).

Member: thymidylate synthase (EC 2.1.1.45). Genes: thyA (HNQ94_000717, A0A841Q1W3)
  dUMP + (6R)-5,10-methylene-5,6,7,8-tetrahydrofolate = 7,8-dihydrofolate + dTMP [RHEA:12104]
